A KEGG organism pathway
Organism: Phycodurus eques (leafy seadragon) (Eukaryotes > Animals > Fishes > other Teleostei)
The steps and any description are KEGG's general ones. This genome's genes are matched to them by orthology.

Interactions and regulation (reference wiring, genes placed by orthology)
sec13/sec31a/sec31b binds sec23b group (sec23b, sec23a, sec24d, sec24b, sec24a, sec24c, si:dkey-13n15.2) and sar1ab/sar1b.
preb activates sar1ab/sar1b.
ero1b activates p4hb group (p4hb, pdia4, pdia6, txndc5).
bcap31 binds the complex of ssr1 group (ssr1, ssr2, ssr3, ssr4, 133409205 [SSR1]) + sec61a1a group (sec61a1a, sec61b, sec61g, 133408825 [SEC61A]).
svip inhibits ubxn1 group (ubxn1, ubxn4, ubxn2a, ubxn6, nsfl1c) and nploc4.
svip binds vcp.
ubxn1 group binds vcp.
nploc4 binds vcp and 133399969 [UFD1].
eif2ak3 activates eif2s1b by phosphorylation.
eif2ak3 activates nfe2l2a.
eif2s1b activates atf4a/atf4b.
atf4a/atf4b activates ddit3.
ddit3 inhibits bcl2b.
nfe2l2a activates ddit3.
wfs1a/wfs1b inhibits atf6/atf6b.
atf6/atf6b activates ddit3.
ern2/133415163 [ERN1] activates traf2b/133400426 [TRAF2]/133413736 [TRAF2] and xbp1.
traf2b/133400426 [TRAF2]/133413736 [TRAF2] activates map3k5/si:ch211-1i11.3.
map3k5/si:ch211-1i11.3 activates map2k7.
map2k7 activates mapk9 group (mapk9, mapk8a, mapk10, mapk8b).
xbp1 activates ddit3.
bcl2b inhibits 133414494 [BAX]/zgc:153993.
133414494 [BAX]/zgc:153993 activates capn1 group (capn1, 133397975 [CAPN1], 133409416 [CAPN1], zgc:136872, 133403937 [CAPN2], 133410220 [CAPN2], 133410221 [CAPN2]).

Genes
ost4 (133416898): dolichyl-diphosphooligosaccharide---protein glycosyltransferase subunit 4 [K00730]
mogs (133404107): mannosyl-oligosaccharide glucosidase [K01228; EC 3.2.1.106]
133401525: mannosyl-oligosaccharide 1,2-alpha-mannosidase IA isoform X1 [K01230; EC 3.2.1.113]
man1a2 (133410782): mannosyl-oligosaccharide 1,2-alpha-mannosidase IB [K01230; EC 3.2.1.113]
man1a1 (133417001): mannosyl-oligosaccharide 1,2-alpha-mannosidase IA [K01230; EC 3.2.1.113]
capn1 (133397627): calpain-1 catalytic subunit isoform X1 [K01367; EC 3.4.22.52]
133397975: LOW QUALITY PROTEIN: calpain-1 catalytic subunit-like [K01367; EC 3.4.22.52]
133409416: calpain-1 catalytic subunit-like isoform X1 [K01367; EC 3.4.22.52]
zgc:136872 (133412464): calpain-1 catalytic subunit isoform X1 [K01367; EC 3.4.22.52]
ngly1 (133395855): peptide-N(4)-(N-acetyl-beta- glucosaminyl)asparagine amidase [K01456; EC 3.5.1.52]
133414494: apoptosis regulator BAX-like isoform X1 [K02159]
zgc:153993 (133416400): apoptosis regulator BAX [K02159]
bcl2b (133411802): apoptosis regulator Bcl-2 [K02161]
skp1 (133415649): S-phase kinase-associated protein 1 [K03094]
133400426: TNF receptor-associated factor 2-like isoform X1 [K03173; EC 2.3.2.27]
traf2b (133413579): TNF receptor-associated factor 2 [K03173; EC 2.3.2.27]
133413736: TNF receptor-associated factor 2-like [K03173; EC 2.3.2.27]
eif2s1b (133416858): eukaryotic translation initiation factor 2 subunit 1b [K03237]
hsc70 (133401742): heat shock cognate 71 kDa protein [K03283]
hspa8b (133405022): LOW QUALITY PROTEIN: heat shock protein family A (Hsp70) member 8b [K03283]
133407388: heat shock 70 kDa protein 1-like [K03283]
hspa8 (133416449): LOW QUALITY PROTEIN: heat shock cognate 71 kDa protein [K03283]
133416713: heat shock 70 kDa protein 1 [K03283]
133396735: cullin 1 [K03347]
133403937: calpain-2 catalytic subunit-like [K03853; EC 3.4.22.53]
133410220: calpain-2 catalytic subunit-like isoform X1 [K03853; EC 3.4.22.53]
133410221: calpain-1 catalytic subunit-like isoform X1 [K03853; EC 3.4.22.53]
rbx1 (133414852): E3 ubiquitin-protein ligase RBX1 [K03868; EC 2.3.2.32]
hsp90ab1 (133416676): heat shock protein HSP 90-beta [K04079]
hsp90aa1.2 (133416848): LOW QUALITY PROTEIN: heat shock protein 90, alpha (cytosolic), class A member 1, tandem duplicate 2 [K04079]
hsp90aa1.1 (133417423): heat shock protein HSP 90-alpha 1 [K04079]
atf4a (133404514): cyclic AMP-dependent transcription factor ATF-4 isoform X1 [K04374]
atf4b (133415417): activating transcription factor 4b [K04374]
si:ch211-1i11.3 (133401281): mitogen-activated protein kinase kinase kinase 5 isoform X1 [K04426; EC 2.7.11.25]
map3k5 (133416918): mitogen-activated protein kinase kinase kinase 5 isoform X1 [K04426; EC 2.7.11.25]
map2k7 (133403602): dual specificity mitogen-activated protein kinase kinase 7 isoform X1 [K04431; EC 2.7.12.2]
mapk9 (133407378): mitogen-activated protein kinase 9 [K04440; EC 2.7.11.24]
mapk8a (133409637): LOW QUALITY PROTEIN: mitogen-activated protein kinase 8 [K04440; EC 2.7.11.24]
mapk10 (133413369): mitogen-activated protein kinase 10 isoform X1 [K04440; EC 2.7.11.24]
mapk8b (133417593): mitogen-activated protein kinase 8 isoform X1 [K04440; EC 2.7.11.24]
ddit3 (133408654): DNA damage-inducible transcript 3 protein [K04452]
ubqln4 (133395492): ubiquilin-4 isoform X1 [K04523]
ube2j2 (133409262): ubiquitin-conjugating enzyme E2 J2 [K04554; EC 2.3.2.23]
ube2g2 (133395887): ubiquitin-conjugating enzyme E2 G2 [K04555; EC 2.3.2.23]
ssr4 (133412054): translocon-associated protein subunit delta [K04571]
ganabb (133407396): neutral alpha-glucosidase AB isoform X1 [K05546; EC 3.2.1.207]
nfe2l2a (133410379): LOW QUALITY PROTEIN: nuclear factor erythroid 2-related factor 2a [K05638]
ube2d4 (133399729): ubiquitin-conjugating enzyme E2 D4 [K06689; EC 2.3.2.23]
ube2d2 (133407416): ubiquitin-conjugating enzyme E2 D2 [K06689; EC 2.3.2.23]
133408023: ubiquitin-conjugating enzyme E2 2-like isoform X1 [K06689; EC 2.3.2.23]
133409971: ubiquitin-conjugating enzyme E2 D4-like [K06689; EC 2.3.2.23]
133412508: ubiquitin-conjugating enzyme E2 D3-like [K06689; EC 2.3.2.23]
133418112: ubiquitin-conjugating enzyme E2 D4-like isoform X1 [K06689; EC 2.3.2.23]
stt3b (133395915): dolichyl-diphosphooligosaccharide--protein glycosyltransferase subunit STT3B [K07151; EC 2.4.99.18]
stt3a (133416206): dolichyl-diphosphooligosaccharide--protein glycosyltransferase subunit STT3A [K07151; EC 2.4.99.18]
sec61g (133396840): protein transport protein Sec61 subunit gamma [K07342]
mbtps2 (133396780): membrane-bound transcription factor site-2 protease isoform X1 [K07765; EC 3.4.24.85]
sar1ab (133410012): secretion associated, Ras related GTPase 1Ab [K07953; EC 3.6.5.-]
sar1b (133416470): GTP-binding protein SAR1b [K07953; EC 3.6.5.-]
canx (133407345): calnexin isoform X1 [K08054]
133395537: protein disulfide-isomerase A3-like isoform X1 [K08056; EC 5.3.4.1]
pdia3 (133403177): protein disulfide-isomerase A3 [K08056; EC 5.3.4.1]
133405922: calreticulin-like [K08057]
calr (133406474): calreticulin [K08057]
133411278: calreticulin-like [K08057]
prkcsh (133415374): protein kinase C substrate 80K-H [K08288]
mbtps1 (133403024): membrane-bound transcription factor site-1 protease [K08653; EC 3.4.21.112]
ern2 (133403574): serine/threonine-protein kinase/endoribonuclease IRE1 isoform X1 [K08852; EC 2.7.11.1, 3.1.26.-]
133415163: LOW QUALITY PROTEIN: serine/threonine-protein kinase/endoribonuclease IRE1-like [K08852; EC 2.7.11.1, 3.1.26.-]
eif2ak3 (133412640): eukaryotic translation initiation factor 2-alpha kinase 3 [K08860; EC 2.7.11.1]
xbp1 (133400198): LOW QUALITY PROTEIN: X-box-binding protein 1 [K09027]
atf6b (133395467): cyclic AMP-dependent transcription factor ATF-6 beta isoform X1 [K09049]
atf6 (133406104): cyclic AMP-dependent transcription factor ATF-6 alpha isoform X1 [K09054]
sec61b (133402146): protein transport protein Sec61 subunit beta [K09481]
hspa4l (133412374): heat shock 70 kDa protein 4L [K09485]
hyou1 (133415676): hypoxia up-regulated protein 1 [K09486]
hspa5 (133414198): LOW QUALITY PROTEIN: endoplasmic reticulum chaperone BiP [K09490; EC 5.6.1.10]
dnaja1 (133403997): dnaJ homolog subfamily A member 1 [K09502]
dnaja2a (133398657): dnaJ homolog subfamily A member 2a [K09503]
dnaja2b (133403325): dnaJ homolog subfamily A member 2b [K09503]
dnajb1b (133404572): dnaJ homolog subfamily B member 1b [K09507]
dnajb1a (133414887): dnaJ homolog subfamily B member 1a [K09507]
dnajb2 (133410996): dnaJ homolog subfamily B member 2 [K09508]
dnajb11 (133410772): dnaJ homolog subfamily B member 11 isoform X1 [K09517]
dnajb12a (133409596): dnaJ homolog subfamily B member 12a [K09518]
dnajb12b (133417839): dnaJ homolog subfamily B member 12b [K09518]
dnajc1 (133411161): dnaJ homolog subfamily C member 1 isoform X1 [K09521]
dnajc3b (133397583): dnaJ homolog subfamily C member 3b isoform X1 [K09523]
dnajc3a (133411112): dnaJ homolog subfamily C member 3a [K09523]
dnajc5aa (133401282): dnaJ (Hsp40) homolog, subfamily C, member 5aa [K09525]
133411402: dnaJ homolog subfamily C member 5-like [K09525]
133411608: dnaJ homolog subfamily C member 5-like [K09525]
dnajc5gb (133412461): dnaJ (Hsp40) homolog, subfamily C, member 5 gamma b isoform X1 [K09525]
dnajc5ga (133417257): dnaJ (Hsp40) homolog, subfamily C, member 5 gamma a isoform X1 [K09525]
dnajc10 (133410285): dnaJ homolog subfamily C member 10 isoform X1 [K09530; EC 1.8.4.-]
sec63 (133417142): translocation protein SEC63 homolog [K09540]
cryaa (133409497): alpha-crystallin A chain [K09541]
hspb6 (133402192): heat shock protein beta-6 [K09542]
133416120: alpha-crystallin B chain-like [K09542]
bag1 (133411571): BAG family molecular chaperone regulator 1 [K09555]
bag2 (133409841): LOW QUALITY PROTEIN: BAG family molecular chaperone regulator 2 [K09556]
stub1 (133417826): E3 ubiquitin-protein ligase CHIP [K09561; EC 2.3.2.27]
hspbp1 (133414516): hsp70-binding protein 1 isoform X1 [K09562]
p4hb (133404140): protein disulfide-isomerase [K09580; EC 5.3.4.1]
pdia4 (133396352): protein disulfide-isomerase A4 isoform X1 [K09582; EC 5.3.4.1]
pdia6 (133417121): protein disulfide-isomerase A6 isoform X1 [K09584; EC 5.3.4.1]
lman1 (133413402): protein ERGIC-53 [K10080]
lman2 (133407980): vesicular integral-membrane protein VIP36 [K10082]
edem1 (133408607): ER degradation enhancer, mannosidase alpha-like 1 [K10084]
edem2 (133411572): ER degradation enhancer, mannosidase alpha-like 2 [K10085]
edem3 (133406108): ER degradation enhancer, mannosidase alpha-like 3 [K10086]
si:ch211-282j22.3 (133413901): ER degradation enhancer, mannosidase alpha-like 3 [K10086]
os9 (133408706): protein OS-9 [K10088]
fbxo2 (133408890): F-box protein 2 [K10099]
133401796: F-box protein 6 [K10100]
133400353: ubiquitin-conjugating enzyme E2 G1-like [K10575; EC 2.3.2.23]
ube2g1b (133413681): ubiquitin-conjugating enzyme E2G 1b [K10575; EC 2.3.2.23]
ube2g1a (133415631): ubiquitin-conjugating enzyme E2 G1a [K10575; EC 2.3.2.23]
ube2j1 (133416772): ubiquitin-conjugating enzyme E2 J1 isoform X1 [K10578; EC 2.3.2.23]
ube4b (133404829): ubiquitin conjugation factor E4 B isoform X1 [K10597; EC 2.3.2.27]
syvn1 (133407409): E3 ubiquitin-protein ligase synoviolin isoform X1 [K10601; EC 2.3.2.27]
133397188: E3 ubiquitin-protein ligase AMFR-like [K10636; EC 2.3.2.36]
133396583: E3 ubiquitin-protein ligase MARCHF6-like [K10661; EC 2.3.2.27]
133412161: E3 ubiquitin-protein ligase MARCHF6-like isoform X1 [K10661; EC 2.3.2.27]
rnf5 (133396012): E3 ubiquitin-protein ligase RNF185 isoform X1 [K10666; EC 2.3.2.27]
rnf185 (133413305): E3 ubiquitin-protein ligase RNF185 [K10666; EC 2.3.2.27]
133405920: UV excision repair protein RAD23 homolog B-like isoform X1 [K10839]
rad23b (133413659): UV excision repair protein RAD23 homolog B [K10839]
rad23aa (133415194): RAD23 homolog A, nucleotide excision repair protein a [K10839]
133408825: protein transport protein Sec61 subunit alpha-like 1 [K10956]
sec61a1a (133408957): protein transport protein Sec61 subunit alpha-like 1 [K10956]
ero1b (133403911): ERO1-like protein beta [K10976; EC 1.8.4.-]
derl1 (133401201): Derlin-1 [K11519]
uggt2 (133411111): UDP-glucose:glycoprotein glucosyltransferase [K11718; EC 2.4.1.-]
uggt1 (133412966): UDP-glucose:glycoprotein glucosyltransferase [K11718; EC 2.4.1.-]
atxn3 (133412331): ataxin-3 [K11863; EC 3.4.22.-]
sec62 (133411446): translocation protein SEC62 [K12275]
rpn1 (133409096): dolichyl-diphosphooligosaccharide--protein glycosyltransferase subunit 1 isoform X1 [K12666]
rpn2 (133409115): dolichyl-diphosphooligosaccharide--protein glycosyltransferase subunit 2 isoform X1 [K12667]
dad1 (133411699): dolichyl-diphosphooligosaccharide--protein glycosyltransferase subunit DAD1 [K12668]
ddost (133398065): dolichyl-diphosphooligosaccharide--protein glycosyltransferase 48 kDa subunit [K12670]
ssr1 (133396607): translocon-associated protein subunit alpha [K13249]
133409205: translocon-associated protein subunit alpha-like isoform X1 [K13249]
ssr2 (133395400): translocon-associated protein subunit beta [K13250]
ssr3 (133405009): translocon-associated protein subunit gamma [K13251]
vcp (133399813): transitional endoplasmic reticulum ATPase [K13525]
yod1 (133408650): ubiquitin thioesterase OTU1 [K13719; EC 3.1.2.-]
txndc5 (133396378): LOW QUALITY PROTEIN: thioredoxin domain-containing protein 5 [K13984; EC 5.3.4.1]
derl2 (133413609): Derlin-2/3 [K13989]
133397220: cytoskeleton-associated protein 4 [K13999]
rrbp1a (133409766): ribosome-binding protein 1 [K14000]
preb (133401104): prolactin regulatory element-binding protein [K14003]
sec13 (133408306): protein SEC13 homolog [K14004]
sec31a (133414057): protein transport protein Sec31A isoform X1 [K14005]
sec31b (133417836): protein transport protein Sec31A isoform X1 [K14005]
sec23b (133404143): protein transport protein Sec23B [K14006]
sec23a (133412988): protein transport protein Sec23A [K14006]
sec24d (133397720): protein transport protein Sec24D [K14007]
si:dkey-13n15.2 (133400145): protein transport protein Sec24C isoform X1 [K14007]
sec24b (133407803): protein transport protein Sec24B isoform X1 [K14007]
sec24a (133416181): protein transport protein Sec24A [K14007]
sec24c (133418024): protein transport protein Sec24C [K14007]
erlec1 (133409641): endoplasmic reticulum lectin 1 [K14008]
bcap31 (133406656): B-cell receptor-associated protein 31 [K14009]
tram1 (133396612): translocating chain-associated membrane protein 1 [K14010]
zgc:113278 (133409407): translocating chain-associated membrane protein 1 [K14010]
ubxn6 (133406135): UBX domain-containing protein 6 [K14011]
nsfl1c (133407456): NSFL1 cofactor p47 [K14012]
svip (133402424): small VCP/p97-interacting protein [K14014]
nploc4 (133417932): nuclear protein localization protein 4 [K14015]
133399969: ubiquitin fusion degradation protein 1 [K14016]
plaa (133398035): phospholipase A-2-activating protein [K14018]
wfs1a (133403764): wolfamin [K14020]
wfs1b (133408008): wolfamin [K14020]
selenos (133416952): selenoprotein S [K14025]
sel1l (133417288): SEL1 protein [K14026]
herpud1 (133403032): homocysteine-responsive endoplasmic reticulum-resident ubiquitin-like domain member 1 protein [K14027]
tusc3 (133403948): tumor suppressor candidate 3 isoform X1 [K19478]
magt1 (133407902): magnesium transporter protein 1 [K19478]
man1b1a (133413806): endoplasmic reticulum mannosyl-oligosaccharide 1,2-alpha-mannosidase isoform X1 [K23741; EC 3.2.1.209]
ubxn1 (133407399): UBX domain-containing protein 1/4 [K24348]
ubxn4 (133410732): UBX domain-containing protein 1/4 [K24348]
ubxn2a (133417029): UBX domain-containing protein 2A [K24349]
ostc (133397798): oligosaccharyltransferase complex subunit ostc [K26501]
tmem258 (133402375): transmembrane protein 258 [K26502]
krtcap2 (133402025): dolichyl-diphosphooligosaccharide--protein glycosyltransferase subunit KCP2 [K28202]

The pathway described above: Protein processing in endoplasmic reticulum - Phycodurus eques (leafy seadragon)
KEGG pathway pee04141
Class: Genetic Information Processing > Folding, sorting and degradation
